# Peptidoglycan biosynthesis - Dehalogenimonas lykanthroporepellens
KEGG pathway dly00550
Organism: Dehalogenimonas lykanthroporepellens (Prokaryotes > Bacteria > Chloroflexota > Dehalogenimonas)
Genes are placed on KEGG's reference pathway by orthology. The organism may not use every step.
Class: Metabolism > Glycan biosynthesis and metabolism

Reactions:
- D-Alanine <=> D-Alanyl-D-alanine. ATP + 2 D-Alanine <=> ADP + Orthophosphate + D-Alanyl-D-alanine (R01150, EC 6.3.2.4). Catalysed by D-alanine-D-alanine ligase: Dehly_0995.
- trans,trans-Farnesyl diphosphate => di-trans,poly-cis-Undecaprenyl diphosphate. trans,trans-Farnesyl diphosphate + 8 Isopentenyl diphosphate <=> di-trans,poly-cis-Undecaprenyl diphosphate + 8 Diphosphate (R06447, EC 2.5.1.31). Catalysed by undecaprenyl diphosphate synthase: Dehly_0200.
- di-trans,poly-cis-Undecaprenyl diphosphate => di-trans,poly-cis-Undecaprenyl phosphate. di-trans,poly-cis-Undecaprenyl diphosphate + H2O <=> di-trans,poly-cis-Undecaprenyl phosphate + Orthophosphate (R05627, EC 3.6.1.27). Catalysed by undecaprenyl-diphosphatase: Dehly_0604.
